Vitamin B6 metabolism - Weissella cibaria
KEGG pathway wcb00750
Organism: Weissella cibaria (Prokaryotes > Bacteria > Bacilli > Weissella)
Derived from the reference map by orthology, which does not show that the pathway is active here.
Class: Metabolism > Metabolism of cofactors and vitamins

## Reactions
- Pyridoxal => Pyridoxal phosphate. ATP + Pyridoxal <=> ADP + Pyridoxal phosphate (R00174, EC 2.7.1.35). Catalysed by pyridoxine kinase: AO080_08680.
- Pyridoxine => Pyridoxine phosphate. ATP + Pyridoxine <=> ADP + Pyridoxine phosphate (R01909, EC 2.7.1.35). Catalysed by pyridoxine kinase: AO080_08680.
- Pyridoxamine => Pyridoxamine phosphate. ATP + Pyridoxamine <=> ADP + Pyridoxamine phosphate (R02493, EC 2.7.1.35). Catalysed by pyridoxine kinase: AO080_08680.

## Compounds on the reference map, across all species
Pyridoxal phosphate; L-Glutamine; D-Ribose 5-phosphate; D-Glyceraldehyde 3-phosphate; Succinate semialdehyde; Pyridoxal; Glycolaldehyde; D-Erythrose 4-phosphate; Pyridoxine; Pyridoxamine; Pyridoxine phosphate; Pyridoxamine phosphate; 4-Pyridoxate; 4-Pyridoxolactone; 2-(Acetamidomethylene)succinate; 3-Hydroxy-2-methylpyridine-5-carboxylate; 4-Phospho-D-erythronate; 2-(Hydroxymethyl)-4-oxobutanoate; 3-Hydroxy-2-methylpyridine-4,5-dicarboxylate; 2-(Hydroxymethyl)-3-(acetamidomethylene)succinate; 3-Hydroxy-4-hydroxymethyl-2-methylpyridine-5-carboxylate; 2-Methyl-3-hydroxy-5-formylpyridine-4-carboxylate; Isopyridoxal; 5-Pyridoxolactone; 2-Oxo-3-hydroxy-4-phosphobutanoate; O-Phospho-4-hydroxy-L-threonine; 4-Hydroxy-L-threonine; 2-Amino-3-oxo-4-phosphonooxybutyrate; 3-Amino-2-oxopropyl phosphate

## Related pathways
- Glycolysis / Gluconeogenesis; Pentose phosphate pathway; Glyoxylate and dicarboxylate metabolism; Butanoate metabolism; Thiamine metabolism
